Organism: Croceimicrobium hydrocarbonivorans. Proteins placed by automatic annotation (unreviewed entries).

Sub-pathway: glutathione from L-cysteine and L-glutamate
Step 2 of 2: glutathione synthase (EC 6.3.2.3). Genes: gshB (H4K34_00560, A0A7H0VF63)
  gamma-L-glutamyl-L-cysteine + glycine + ATP = glutathione + ADP + phosphate + H(+) [RHEA:13557]

Pathway: glutathione biosynthesis (sulfur metabolism) in Croceimicrobium hydrocarbonivorans.
